Glutamate metabolism in Massilimaliae massiliensis Marseille P2963
Subsystem of EMBL GEMs Massilimaliae massiliensis Marseille P2963, a genome-scale metabolic model of Massilimaliae massiliensis Marseille P2963. It holds 3 reactions and 8 genes.
The model file names no subsystems; reactions are grouped by the subsystem or pathway that their identifiers have in BiGG, VMH, KEGG or MetaCyc, so a group may be only a fragment of its pathway.

- ATP + L-Glutamate + Ammonium => ADP + L-Glutamine + H+ + Phosphate in the cytosol. Glutamine synthetase (EC 6.3.1.2), encoded by WP_077534053.1 or WP_077534806.1.
- 2-Oxoglutarate + L-Glutamine + H+ + NADH => 2 L-Glutamate + NAD+ in the cytosol. Glutamate synthase  NADH2 (EC 1.4.1.14), encoded by WP_077534054.1 and WP_077534055.1 and WP_077534056.1 and WP_077534057.1 and WP_077534058.1.
- L-Glutamate + H2O + NADP+ <=> 2-Oxoglutarate + H+ + NADPH + Ammonium in the cytosol. Glutamate dehydrogenase (NADP) (EC 1.4.1.4), encoded by WP_077534534.1.